2-deoxy-D-ribose 1-phosphate degradation in Halococcus thailandensis JCM 13552

Class: Carbohydrate degradation. Proteins placed by automatic annotation (unreviewed entries).

Sub-pathway: D-glyceraldehyde 3-phosphate and acetaldehyde from 2-deoxy-alpha-D-ribose 1-phosphate
Step 2 of 2: deoxyribose-phosphate aldolase (EC 4.1.2.4). Genes: deoC (C451_09735, M0N7P0)
  2-deoxy-D-ribose 5-phosphate = D-glyceraldehyde 3-phosphate + acetaldehyde [RHEA:12821]
